Riboflavin metabolism in Hymenobacter psychrophilus CGMCC 1 8975
Subsystem of EMBL GEMs Hymenobacter psychrophilus CGMCC 1 8975, a genome-scale metabolic model of Hymenobacter psychrophilus CGMCC 1 8975. It holds 3 reactions and 3 genes.
The model file names no subsystems; reactions are grouped by the subsystem or pathway that their identifiers have in BiGG, VMH, KEGG or MetaCyc, so a group may be only a fragment of its pathway.

1. ACP1 FMN (ACP1_FMN), EC 3.1.3.2
   FMN + H2O → Phosphate + Riboflavin  (cytosol)
   Genes: WP_092737827.1

2. GTP cyclohydrolase II (GTPCII)
   GTP + 3 H2O → Formate + 2 H+ + Diphosphate + 2 5 Diamino 6 hydroxy 4 5 phosphoribosylamino pyrimidine  (cytosol)
   Genes: WP_092737840.1

3. Diaminohydroxyphosphoribosylaminopyrimidine deaminase (DHPPDA)
   H+ + H2O + 2 5 Diamino 6 hydroxy 4 5 phosphoribosylamino pyrimidine → 5-Amino-6-(5'-phosphoribosylamino)uracil + Ammonium  (cytosol)
   Genes: WP_092739755.1

Genes: WP_092737827.1, WP_092739755.1, WP_092737840.1